Thymidylate biosynthesis in Sideroxydans lithotrophicus ES-1

Genome GCF_000025705.1 (Betaproteobacteria); 6 of 7 orthologous groups present.

- NrdD, Anaerobic ribonucleoside-triphosphate reductase (COG1328; EC 1.1.98.6): SLIT_RS13145 (WP_013030754.1, 946 aa)
- Dcd, dCTP deaminase (COG0717; EC 3.5.4.13): SLIT_RS12700 (WP_013030666.1, 188 aa)
- Dut, dUTP pyrophosphatase (dUTPase) (COG0756; EC 3.6.1.23): SLIT_RS03735 (WP_013028888.1, 149 aa)
- Dut2, Dimeric dUTPase (COG4508; EC 3.6.1.23): SLIT_RS13965 (WP_013030918.1, 232 aa)
- ThyA, Thymidylate synthase (COG0207; EC 2.1.1.45): SLIT_RS12590 (WP_013030643.1, 264 aa)
- Tmk, Thymidylate kinase (COG0125; EC 2.7.4.9): SLIT_RS07660 (WP_013029669.1, 202 aa)
Not found in this genome: ThyX (COG1351)
